Pathway: Arginine biosynthesis - Humidisolicoccus flavus
KEGG pathway hfa00220
Organism: Humidisolicoccus flavus (Prokaryotes > Bacteria > Actinomycetota > Humidisolicoccus)
Projected from a reference pathway through KEGG orthologs, so not all of it need apply to this organism.
Class: Metabolism > Amino acid metabolism

[Ornithine-ammonia cycle (module M00978, complete in this genome)]
1. Ammonia => L-Glutamine. ATP + L-Glutamate + Ammonia <=> ADP + Orthophosphate + L-Glutamine (R00253, EC 6.3.1.2). Catalysed by glutamine synthetase: glnA (U2H20_02110).
2. L-Glutamine => Carbamoyl phosphate. 2 ATP + L-Glutamine + HCO3- + H2O <=> 2 ADP + Orthophosphate + L-Glutamate + Carbamoyl phosphate (R00575, EC 6.3.5.5). Catalysed by carbamoyl-phosphate synthase large subunit: carB (U2H20_02515); carbamoyl-phosphate synthase small subunit: carA (U2H20_02510).
3. Carbamoyl phosphate => L-Citrulline. Carbamoyl phosphate + L-Ornithine <=> Orthophosphate + L-Citrulline (R01398, EC 2.1.3.3). Catalysed by ornithine carbamoyltransferase: argF (U2H20_04610).
4. L-Citrulline => N-(L-Arginino)succinate. ATP + L-Citrulline + L-Aspartate <=> AMP + Diphosphate + N-(L-Arginino)succinate (R01954, EC 6.3.4.5). Catalysed by argininosuccinate synthase: argG (U2H20_06610).
5. N-(L-Arginino)succinate => L-Arginine. N-(L-Arginino)succinate <=> Fumarate + L-Arginine (R01086, EC 4.3.2.1). Catalysed by argininosuccinate lyase: argH (U2H20_04605).
6. L-Arginine => CO2 + Ammonia. L-Arginine + 2 H2O <=> L-Ornithine + CO2 + 2 Ammonia (R13308, EC 3.5.3.27). Catalysed by arginine dihydrolase: U2H20_07775.

[Arginine biosynthesis, glutamate => acetylcitrulline => arginine (module M00845, partly present)]
1. L-Glutamate => N-Acetyl-L-glutamate. Acetyl-CoA + L-Glutamate <=> CoA + N-Acetyl-L-glutamate (R00259, EC 2.3.1.1). Catalysed by amino-acid N-acetyltransferase: U2H20_09555; glutamate N-acetyltransferase / amino-acid N-acetyltransferase: argJ (U2H20_04620).
2. N-Acetyl-L-glutamate => N-Acetyl-L-glutamate 5-phosphate. ATP + N-Acetyl-L-glutamate <=> ADP + N-Acetyl-L-glutamate 5-phosphate (R02649, EC 2.7.2.8). Catalysed by acetylglutamate kinase: argB (U2H20_04615).
3. N-Acetyl-L-glutamate 5-phosphate => N-Acetyl-L-glutamate 5-semialdehyde. N-Acetyl-L-glutamate 5-semialdehyde + Orthophosphate + NADP+ <=> N-Acetyl-L-glutamate 5-phosphate + NADPH + H+ (R03443, EC 1.2.1.38). Catalysed by N-acetyl-gamma-glutamyl-phosphate reductase: argC (U2H20_04625).
4. N-Acetyl-L-glutamate 5-semialdehyde => N-Acetylornithine. Reaction R02283. No gene is listed for this step.
5. N-Acetylornithine + Carbamoyl phosphate => N-Acetyl-L-citrulline. Reaction R07245. No gene is listed for this step.
6. N-Acetyl-L-citrulline => L-Citrulline. N-Acetyl-L-citrulline + H2O <=> Acetate + L-Citrulline (R09107, EC 3.5.1.16). Catalysed by acetylornithine deacetylase: U2H20_05940.
7. L-Citrulline + L-Aspartate => N-(L-Arginino)succinate. Reaction R01954 (argG), as in step 4 of module M00978.
8. N-(L-Arginino)succinate => L-Arginine + Fumarate. Reaction R01086 (argH), as in step 5 of module M00978.

[Ornithine biosynthesis, glutamate => ornithine (module M00028, partly present)]
1. L-Glutamate => N-Acetyl-L-glutamate. Reaction R00259 (U2H20_09555, argJ), as in step 1 of module M00845.
2. N-Acetyl-L-glutamate => N-Acetyl-L-glutamate 5-phosphate. Reaction R02649 (argB), as in step 2 of module M00845.
3. N-Acetyl-L-glutamate 5-phosphate => N-Acetyl-L-glutamate 5-semialdehyde. Reaction R03443 (argC), as in step 3 of module M00845.
4. N-Acetyl-L-glutamate 5-semialdehyde => N-Acetylornithine. Reaction R02283. No gene is listed for this step.
5. N-Acetylornithine => L-Ornithine. N-Acetylornithine + H2O <=> Acetate + L-Ornithine (R00669, EC 3.5.1.16). Catalysed by acetylornithine deacetylase: U2H20_05940. Alternatively: N-Acetylornithine + L-Glutamate <=> L-Ornithine + N-Acetyl-L-glutamate (R02282, EC 2.3.1.35). Catalysed by glutamate N-acetyltransferase / amino-acid N-acetyltransferase: argJ.

[Further reactions]
* L-Glutamate <=> Ammonia. L-Glutamate + NADP+ + H2O <=> 2-Oxoglutarate + Ammonia + NADPH + H+ (R00248, EC 1.4.1.4). Catalysed by glutamate dehydrogenase (NADP+): gdhA (U2H20_09920).
* L-Glutamine => Ammonia. L-Glutamine + H2O <=> L-Glutamate + Ammonia (R00256, EC 3.5.1.2, 6.3.5.5). Catalysed by glutaminase: glsA (U2H20_03805); carbamoyl-phosphate synthase large subunit: carB; carbamoyl-phosphate synthase small subunit: carA; phosphoribosylformylglycinamidine synthase subunit PurQ / glutaminase: purQ (U2H20_09215).
* 2-Oxoglutarate => L-Glutamate. L-Alanine + 2-Oxoglutarate <=> Pyruvate + L-Glutamate (R00258, EC 2.6.1.2). Catalysed by alanine-synthesizing transaminase: U2H20_11735.
* 2-Oxoglutarate => L-Glutamate. L-Aspartate + 2-Oxoglutarate <=> Oxaloacetate + L-Glutamate (R00355, EC 2.6.1.1). Catalysed by aspartate aminotransferase: U2H20_09365, U2H20_10490.

[Modules complete in this genome]
* Arginine biosynthesis, ornithine => arginine (M00844)
* Ornithine-ammonia cycle (M00978)
